One subsystem of AGORA2 Clostridium celatum DSM 1785, a genome-scale metabolic model of Clostridium celatum DSM 1785, version 2.01: 14 reactions and 21 genes.

1. aspartate kinase, irreversible
   L-aspartate + ATP => 4-Phospho-L-aspartate + ADP  (cytosol)
   Genes: 545697.3.3076.peg or 545697.3.3373.peg

2. aspartate-semialdehyde dehydrogenase, EC 1.2.1.11
   L-Aspartate 4-semialdehyde + NADP+ + phosphate <=> 4-Phospho-L-aspartate + H+ + NADPH  (cytosol)
   Genes: 545697.3.2703_2.peg

3. Choline sulfate sulfohydrolase, EC 3.1.6.6
   Choline sulfate + H2O => Choline + H+ + sulfate  (cytosol)
   Genes: g.32222.CDS.571 or g.32222.CDS.2625

4. choline dehydrogenase, EC 1.1.1.-, 1.1.1.1
   Choline + NAD+ => betaine aldehyde + H+ + NADH  (cytosol)
   Genes: g.32222.CDS.1289 or g.32222.CDS.3197

5. glycine cleavage complex, EC 2.1.2.10
   S-Aminomethyldihydrolipoylprotein + 5,6,7,8-Tetrahydrofolate => Dihydrolipolprotein + 5,10-Methylenetetrahydrofolate + Ammonium  (cytosol)
   Genes: g.32222.CDS.1008

6. homoserine dehydrogenase (NADH), EC 1.1.1.3
   L-homoserine + NAD+ <=> L-Aspartate 4-semialdehyde + H+ + NADH  (cytosol)
   Genes: 545697.3.3146.peg or 545697.3.703.peg or 545697.3.706.peg

7. homoserine dehydrogenase (NADPH), EC 1.1.1.3
   L-homoserine + NADP+ <=> L-Aspartate 4-semialdehyde + H+ + NADPH  (cytosol)
   Genes: 545697.3.3146.peg or 545697.3.703.peg or 545697.3.706.peg

8. homoserine kinase, EC 2.7.1.39
   ATP + L-homoserine => ADP + H+ + O-phosphonato-L-homoserine(2-)  (cytosol)
   Genes: 545697.3.239_6.peg

9. Threonine Synthase, EC 4.2.3.1
   H2O + O-phosphonato-L-homoserine(2-) => phosphate + L-threonine  (cytosol)
   Genes: 545697.3.238.peg

10. L-Threonine Deaminase, EC 4.3.1.19
   L-threonine => 2-Oxobutanoate + Ammonium  (cytosol)
   Genes: 545697.3.2737_2.peg or 545697.3.858_1.peg

11. 3-Phospho-D-glycerateNAD+ 2-oxidoreductase, EC 1.1.1.95
   3-Phospho-D-glycerate + NAD+ <=> 3-phosphonatooxypyruvate(3-) + H+ + NADH  (cytosol)
   Genes: 545697.3.2044.peg or 545697.3.291.peg

12. Phosphoserine Phosphatase (L-Serine), EC 3.1.3.3
   H2O + O-Phospho-L-serine => phosphate + L-serine  (cytosol)
   Genes: 545697.3.234_4.peg or 545697.3.2362_4.peg

13. glycine hydroxymethyltransferase
   L-serine + 5,6,7,8-Tetrahydrofolate => Glycine + H2O + 5,10-Methylenetetrahydrofolate  (cytosol)
   Genes: 545697.3.2229.peg

14. serine-pyruvate aminotransferase, EC 2.6.1.51
   Pyruvate + L-serine <=> L-alanine + 3-hydroxypyruvate  (cytosol)
   Genes: g.32222.CDS.351

Genes: 545697.3.2703_2.peg, 545697.3.3076.peg, 545697.3.3373.peg, g.32222.CDS.1289, g.32222.CDS.3197, g.32222.CDS.571, g.32222.CDS.2625, g.32222.CDS.1008, 545697.3.2229.peg, 545697.3.3146.peg, 545697.3.703.peg, 545697.3.706.peg, 545697.3.239_6.peg, 545697.3.2044.peg, 545697.3.291.peg, 545697.3.234_4.peg, 545697.3.2362_4.peg, g.32222.CDS.351, 545697.3.2737_2.peg, 545697.3.858_1.peg, 545697.3.238.peg

Subsystem: Glycine, serine, alanine, and threonine metabolism